A KEGG organism pathway
Organism: Mycoplasma amphoriforme (Prokaryotes > Bacteria > Mycoplasmatota > Mycoplasma)
Derived from the reference map by orthology, which does not show that the pathway is active here.

[Reaction sequence 1]
Step 1: Pyruvate + Thiamin diphosphate => 2-(alpha-Hydroxyethyl)thiamine diphosphate. Pyruvate + Thiamin diphosphate <=> 2-(alpha-Hydroxyethyl)thiamine diphosphate + CO2 (R00014, EC 1.2.4.1). Catalysed by pyruvate dehydrogenase E1 component subunit alpha: MAMA39_00760; pyruvate dehydrogenase E1 component subunit beta: MAMA39_00750.
Step 2: 2-(alpha-Hydroxyethyl)thiamine diphosphate + Enzyme N6-(lipoyl)lysine <=> [Dihydrolipoyllysine-residue acetyltransferase] S-acetyldihydrolipoyllysine + Thiamin diphosphate (R03270, EC 1.2.4.1). Catalysed by pyruvate dehydrogenase E1 component subunit alpha: MAMA39_00760; pyruvate dehydrogenase E1 component subunit beta: MAMA39_00750.
Step 3: [Dihydrolipoyllysine-residue acetyltransferase] S-acetyldihydrolipoyllysine => Acetyl-CoA + Enzyme N6-(dihydrolipoyl)lysine. Acetyl-CoA + Enzyme N6-(dihydrolipoyl)lysine <=> CoA + [Dihydrolipoyllysine-residue acetyltransferase] S-acetyldihydrolipoyllysine (R02569, EC 2.3.1.12). Catalysed by pyruvate dehydrogenase E2 component (dihydrolipoyllysine-residue acetyltransferase): MAMA39_00730.
Alternative to steps 1-3: Pyruvate => Acetyl-CoA. Pyruvate + CoA + NAD+ <=> Acetyl-CoA + CO2 + NADH + H+ (R00209, EC 1.2.1.104). Catalysed by pyruvate dehydrogenase E1 component subunit alpha: MAMA39_00760; pyruvate dehydrogenase E1 component subunit beta: MAMA39_00750; dihydrolipoyl dehydrogenase: MAMA39_00720, MAMA39_04310; pyruvate dehydrogenase E2 component (dihydrolipoyllysine-residue acetyltransferase): MAMA39_00730.
Step 4: Enzyme N6-(dihydrolipoyl)lysine <=> Enzyme N6-(lipoyl)lysine. Enzyme N6-(dihydrolipoyl)lysine + NAD+ <=> Enzyme N6-(lipoyl)lysine + NADH + H+ (R07618, EC 1.8.1.4). Catalysed by dihydrolipoyl dehydrogenase: MAMA39_00720, MAMA39_04310.

[Further reactions]
Dihydrolipoylprotein <=> Lipoylprotein. Dihydrolipoylprotein + NAD+ <=> Lipoylprotein + NADH + H+ (R03815, EC 1.8.1.4). Catalysed by dihydrolipoyl dehydrogenase: MAMA39_00720, MAMA39_04310.
(R)-Lipoate => Lipoyl-AMP. ATP + (R)-Lipoate <=> Diphosphate + Lipoyl-AMP (R07770, EC 6.3.1.20). Catalysed by lipoate---protein ligase: MAMA39_00710.
Octanoic acid => [Lipoyl-carrier protein E2]-N6-octanoyl-L-lysine. ATP + Octanoic acid + Lipoyl-carrier protein E2 <=> [Lipoyl-carrier protein E2]-N6-octanoyl-L-lysine + AMP + Diphosphate (R12429, EC 6.3.1.20). Catalysed by lipoate---protein ligase: MAMA39_00710.
(R)-Lipoate => Lipoylprotein. ATP + (R)-Lipoate + Glycine cleavage system H <=> Lipoylprotein + AMP + Diphosphate (R12433, EC 6.3.1.20). Catalysed by lipoate---protein ligase: MAMA39_00710.
Dihydrolipoate => Dihydrolipoyl-AMP. ATP + Dihydrolipoate <=> Dihydrolipoyl-AMP + Diphosphate (R12434). Catalysed by lipoate---protein ligase: MAMA39_00710.
(R)-Lipoate => Enzyme N6-(lipoyl)lysine. ATP + (R)-Lipoate + Lipoyl-carrier protein E2 <=> Enzyme N6-(lipoyl)lysine + AMP + Diphosphate (R12449, EC 6.3.1.20). Catalysed by lipoate---protein ligase: MAMA39_00710.

This pathway is Lipoic acid metabolism - Mycoplasma amphoriforme.
KEGG pathway mamp00785
Class: Metabolism > Metabolism of cofactors and vitamins

[Modules complete in this genome]
Pyruvate oxidation, pyruvate => acetyl-CoA (M00307)
